MapMan bin: Cell cycle organisation > cell cycle control > cyclin-dependent regulation > cyclin-dependent protein kinase complex > catalytic component CDKC
Species: Micromonas commoda
Database: MapMan bin assignment (PLAZA 5.0)
Identifier: 13.1.1.2.3
Parent bin: Cell cycle organisation > cell cycle control > cyclin-dependent regulation > cyclin-dependent protein kinase complex

Genes assigned to this bin (1):
- MCO01G239
